# Xylene degradation - Cereibacter sphaeroides KD131
KEGG pathway rsk00622
Organism: Cereibacter sphaeroides KD131 (Prokaryotes > Bacteria > Alphaproteobacteria > Cereibacter)
Projected from a reference pathway through KEGG orthologs, so not all of it need apply to this organism.
Class: Metabolism > Xenobiotics biodegradation and metabolism

Reactions
- 4-Methylcatechol => 2-Hydroxy-5-methyl-cis,cis-muconic semialdehyde. 4-Methylcatechol + Oxygen <=> 2-Hydroxy-5-methyl-cis,cis-muconic semialdehyde (R05295, EC 1.13.11.2). Catalysed by catechol 2,3-dioxygenase: RSKD131_0533.
- 2,3-Dihydroxytoluene => 2-Hydroxy-6-keto-2,4-heptadienoate. 2,3-Dihydroxytoluene + Oxygen <=> 2-Hydroxy-6-keto-2,4-heptadienoate (R04089, EC 1.13.11.2). Catalysed by catechol 2,3-dioxygenase: RSKD131_0533.
